Monobactam biosynthesis - Caldithrix abyssi
KEGG pathway caby00261
Organism: Caldithrix abyssi (Prokaryotes > Bacteria > Calditrichota > Caldithrix)
Genes are placed on KEGG's reference pathway by orthology. The organism may not use every step.
Class: Metabolism > Biosynthesis of other secondary metabolites

[Reactions]
L-4-Hydroxyphenylglycine + L-Arginine + L-Serine => Nocardicin G. 5 ATP + 3 L-4-Hydroxyphenylglycine + L-Arginine + L-Serine + H2O <=> 5 AMP + 5 Diphosphate + Nocardicin G + L-4-Hydroxyphenylglycyl-L-arginine (R10880). Catalysed by MbtH protein: mbtH (Cabys_1384).
L-Aspartate => 4-Phospho-L-aspartate. ATP + L-Aspartate <=> ADP + 4-Phospho-L-aspartate (R00480, EC 2.7.2.4). Catalysed by aspartate kinase: Cabys_1063, Cabys_3315.
Sulfate => Adenylyl sulfate. ATP + Sulfate <=> Diphosphate + Adenylyl sulfate (R00529, EC 2.7.7.4). Catalysed by sulfate adenylyltransferase: Cabys_3759.

[Other genes on the map]
Cabys_1708: aspartate semialdehyde dehydrogenase [K00133; EC 1.2.1.11]
